Riboflavin metabolism - Pseudarthrobacter quantipunctorum
KEGG pathway pqa00740
Organism: Pseudarthrobacter quantipunctorum (Prokaryotes > Bacteria > Actinomycetota > Pseudarthrobacter)
The steps and any description are KEGG's general ones. This genome's genes are matched to them by orthology.
Only part of this genome's gene assignments is listed here.
Class: Metabolism > Metabolism of cofactors and vitamins

Reactions
- GTP => 2,5-Diamino-6-(5-phospho-D-ribosylamino)pyrimidin-4(3H)-one. GTP + 4 H2O <=> Formate + 2,5-Diamino-6-(5-phospho-D-ribosylamino)pyrimidin-4(3H)-one + 2 Orthophosphate (R00425, EC 3.5.4.25). Catalysed by GTP cyclohydrolase II: ribA (WHH00_10565).
- 2,5-Diamino-6-(5-phospho-D-ribosylamino)pyrimidin-4(3H)-one => 5-Amino-6-(5'-phosphoribosylamino)uracil. 2,5-Diamino-6-(5-phospho-D-ribosylamino)pyrimidin-4(3H)-one + H2O <=> 5-Amino-6-(5'-phosphoribosylamino)uracil + Ammonia (R03459, EC 3.5.4.26). Catalysed by diaminohydroxyphosphoribosylaminopyrimidine deaminase / 5-amino-6-(5-phosphoribosylamino)uracil reductase: ribD (WHH00_10580).
- 5-Amino-6-(5'-phosphoribosylamino)uracil => 5-Amino-6-(5'-phospho-D-ribitylamino)uracil. 5-Amino-6-(5'-phospho-D-ribitylamino)uracil + NADP+ <=> 5-Amino-6-(5'-phosphoribosylamino)uracil + NADPH + H+ (R03458, EC 1.1.1.193). Catalysed by diaminohydroxyphosphoribosylaminopyrimidine deaminase / 5-amino-6-(5-phosphoribosylamino)uracil reductase: ribD.
- D-Ribulose 5-phosphate => L-3,4-Dihydroxybutan-2-one 4-phosphate. D-Ribulose 5-phosphate <=> L-3,4-Dihydroxybutan-2-one 4-phosphate + Formate (R07281, EC 4.1.99.12). Catalysed by 3,4-dihydroxy 2-butanone 4-phosphate synthase: ribB (WHH00_10570).
- 5-Amino-6-(1-D-ribitylamino)uracil + L-3,4-Dihydroxybutan-2-one 4-phosphate => 6,7-Dimethyl-8-(D-ribityl)lumazine. 5-Amino-6-(1-D-ribitylamino)uracil + L-3,4-Dihydroxybutan-2-one 4-phosphate <=> 6,7-Dimethyl-8-(D-ribityl)lumazine + 2 H2O + Orthophosphate (R04457, EC 2.5.1.78). Catalysed by 6,7-dimethyl-8-ribityllumazine synthase: ribH (WHH00_10560).
